Organism: Zea mays
Source: MapMan bin assignment (PLAZA 5.0)

Platform subcomplex (7):
LOC100279215, LOC100304372, LOC103631492, LOC103637954, Zm00001eb125490, Zm00001eb266270, Zm00001eb384090

Arc lamp subcomplex (5):
- LOC100192791 (uncharacterized LOC100192791)
- LOC100273613 (putative tetratricopeptide repeat domain containing family protein)
- LOC100280734 (cell division cycle protein 23)
- LOC103639381 (anaphase-promoting complex subunit 6)
- LOC103641394 (anaphase-promoting complex subunit 7)

Catalytic core subcomplex (3):
- LOC100282264 (anaphase-promoting complex subunit 10)
- LOC100502261 (Anaphase-promoting complex subunit 10)
- LOC103626410 (anaphase-promoting complex subunit 2)

MapMan bin: Cell cycle organisation > mitosis and meiosis > metaphase to anaphase transition > Anaphase-Promoting Complex/Cyclosome (APC/C)-dependent ubiquitination > APC/C E3 ubiquitin protein ligase complex
Identifier: 13.3.3.1.1
Parent bin: Cell cycle organisation > mitosis and meiosis > metaphase to anaphase transition > Anaphase-Promoting Complex/Cyclosome (APC/C)-dependent ubiquitination
Child terms with annotated genes: Cell cycle organisation > mitosis and meiosis > metaphase to anaphase transition > Anaphase-Promoting Complex/Cyclosome (APC/C)-dependent ubiquitination > APC/C E3 ubiquitin protein ligase complex > platform subcomplex (7); Cell cycle organisation > mitosis and meiosis > metaphase to anaphase transition > Anaphase-Promoting Complex/Cyclosome (APC/C)-dependent ubiquitination > APC/C E3 ubiquitin protein ligase complex > arc lamp subcomplex (5); Cell cycle organisation > mitosis and meiosis > metaphase to anaphase transition > Anaphase-Promoting Complex/Cyclosome (APC/C)-dependent ubiquitination > APC/C E3 ubiquitin protein ligase complex > catalytic core subcomplex (3)
